Organism: Massilia eburnea. Proteins placed by automatic annotation (unreviewed entries).

Sub-pathway: D-ribose 5-phosphate from D-ribulose 5-phosphate (non-oxidative stage)
Step 1 of 1: ribose-5-phosphate isomerase (EC 5.3.1.6). Genes: rpiA (GM658_26370, A0A6L6QPM1)
  aldehydo-D-ribose 5-phosphate = D-ribulose 5-phosphate [RHEA:14657]

Sub-pathway: D-glyceraldehyde 3-phosphate and beta-D-fructose 6-phosphate from D-ribose 5-phosphate and D-xylulose 5-phosphate (non-oxidative stage)
Step 2 of 3: transaldolase (EC 2.2.1.2). Genes: tal (GM658_26510, A0A6L6QRP4)
  D-sedoheptulose 7-phosphate + D-glyceraldehyde 3-phosphate = D-erythrose 4-phosphate + beta-D-fructose 6-phosphate [RHEA:17053]

Sub-pathway: D-ribulose 5-phosphate from D-glucose 6-phosphate (oxidative stage)
Step 1 of 3: glucose-6-phosphate dehydrogenase (NADP(+)) (EC 1.1.1.49); glucose-6-phosphate dehydrogenase [NAD(P)(+)] (EC 1.1.1.363). Genes: zwf (GM658_00885, A0A6L6QAQ3), zwf (GM658_26445, A0A6L6QPL3)
  D-glucose 6-phosphate + NADP(+) = 6-phospho-D-glucono-1,5-lactone + NADPH + H(+) [RHEA:15841]

Pathway: pentose phosphate pathway (carbohydrate degradation) in Massilia eburnea.
